L-homocysteine biosynthesis in Mycolicibacterium obuense

Class: Amino-acid biosynthesis. Proteins placed by automatic annotation (unreviewed entries).

Sub-pathway: L-homocysteine from S-adenosyl-L-homocysteine
Step 1 of 1: adenosylhomocysteinase (EC 3.13.2.1). Genes: ahcY (WN67_16690, A0A0J6Z728)
  S-adenosyl-L-homocysteine + H2O = L-homocysteine + adenosine [RHEA:21708]
